Organism: Zoysia pacifica
Source: PlantRegMap

Genes with the motif in their promoter (450):
Zpz_sc00289.1.g00300.1.am.mk, Zpz_sc00188.1.g00370.1.am.mk, Zpz_sc00433.1.g00320.1.am.mk, Zpz_sc00079.1.g00040.1.am.mk, Zpz_sc00889.1.g00280.1.sm.mk, Zpz_sc01935.1.g00050.1.am.mk, Zpz_sc01055.1.g00220.1.sm.mk, Zpz_sc00091.1.g00390.1.sm.mk, Zpz_sc04112.1.g00030.1.am.mk, Zpz_sc00708.1.g00180.1.am.mk, Zpz_sc01656.1.g00030.1.sm.mk, Zpz_sc01150.1.g00050.1.sm.mk, Zpz_sc03667.1.g00010.1.am.mk, Zpz_sc04925.1.g00010.1.am.mk, Zpz_sc01505.1.g00060.1.sm.mkhc, Zpz_sc00929.1.g00130.1.am.mkhc, Zpz_sc03958.1.g00040.1.sm.mk, Zpz_sc01681.1.g00040.1.sm.mk, Zpz_sc01245.1.g00080.1.sm.mk, Zpz_sc00179.1.g00050.1.sm.mk, Zpz_sc00069.1.g00040.1.am.mkhc, Zpz_sc00243.1.g00480.1.am.mk, Zpz_sc02517.1.g00050.1.sm.mk, Zpz_sc02969.1.g00060.1.sm.mk, Zpz_sc00129.1.g00030.1.sm.mk,
Zpz_sc01697.1.g00130.1.am.mk, Zpz_sc05807.1.g00010.1.am.mk, Zpz_sc00546.1.g00130.1.am.mk, Zpz_sc03481.1.g00040.1.sm.mk, Zpz_sc01292.1.g00090.1.sm.mk, Zpz_sc05361.1.g00010.1.am.mk, Zpz_sc06156.1.g00010.1.am.mk, Zpz_sc00149.1.g00220.1.sm.mkhc, Zpz_sc00928.1.g00240.1.am.mk, Zpz_sc00079.1.g00050.1.am.mk, Zpz_sc01352.1.g00110.1.sm.mk, Zpz_sc00268.1.g00010.1.sm.mk, Zpz_sc00311.1.g00240.1.sm.mk, Zpz_sc00585.1.g00190.1.sm.mkhc, Zpz_sc02431.1.g00120.1.sm.mkhc, Zpz_sc02600.1.g00120.1.sm.mkhc, Zpz_sc00005.1.g00600.1.am.mk, Zpz_sc00279.1.g00420.1.am.mk, Zpz_sc01228.1.g00020.1.am.mk, Zpz_sc01282.1.g00080.1.sm.mk, Zpz_sc01625.1.g00090.1.sm.mkhc, Zpz_sc00129.1.g00070.1.am.mk, Zpz_sc00658.1.g00160.1.am.mk, Zpz_sc04610.1.g00050.1.am.mk, Zpz_sc01684.1.g00060.1.am.mk,
Zpz_sc00636.1.g00060.1.am.mk, Zpz_sc01890.1.g00100.1.am.mk, Zpz_sc01248.1.g00260.1.am.mk, Zpz_sc01207.1.g00130.1.sm.mkhc, Zpz_sc01729.1.g00130.1.am.mk, Zpz_sc00001.1.g01430.1.am.mk, Zpz_sc00213.1.g00310.1.sm.mk, Zpz_sc02407.1.g00120.1.am.mk, Zpz_sc01976.1.g00090.1.sm.mkhc, Zpz_sc00507.1.g00010.1.am.mk, Zpz_sc00058.1.g00360.1.am.mk, Zpz_sc00015.1.g00970.1.am.mk, Zpz_sc00032.1.g00300.1.am.mk, Zpz_sc01422.1.g00140.1.sm.mkhc, Zpz_sc03434.1.g00050.1.am.mk, Zpz_sc01410.1.g00050.1.am.mk, Zpz_sc01414.1.g00090.1.am.mk, Zpz_sc03067.1.g00050.1.sm.mkhc, Zpz_sc01498.1.g00070.1.am.mkhc, Zpz_sc02388.1.g00020.1.am.mk, Zpz_sc02655.1.g00020.1.sm.mk, Zpz_sc00304.1.g00430.1.sm.mkhc, Zpz_sc00730.1.g00160.1.am.mk, Zpz_sc00928.1.g00050.1.sm.mk, Zpz_sc00293.1.g00180.1.sm.mk,
Zpz_sc01131.1.g00180.1.am.mk, Zpz_sc00020.1.g00830.1.am.mk, Zpz_sc00200.1.g00500.1.am.mk, Zpz_sc00168.1.g00080.1.sm.mkhc, Zpz_sc00001.1.g00500.1.sm.mk, Zpz_sc00003.1.g01520.1.am.mkhc, Zpz_sc01971.1.g00070.1.am.mk, Zpz_sc04202.1.g00040.1.am.mk, Zpz_sc01976.1.g00040.1.sm.mkhc, Zpz_sc00022.1.g00410.1.am.mk, Zpz_sc00001.1.g01910.1.sm.mkhc, Zpz_sc00277.1.g00330.1.am.mk, Zpz_sc06031.1.g00020.1.am.mk, Zpz_sc00167.1.g00220.1.am.mk, Zpz_sc00196.1.g00540.1.sm.mkhc, Zpz_sc01168.1.g00160.1.am.mk, Zpz_sc03213.1.g00040.1.am.mk, Zpz_sc00809.1.g00110.1.am.mk, Zpz_sc00711.1.g00060.1.am.mk, Zpz_sc00060.1.g00750.1.sm.mk, Zpz_sc02955.1.g00030.1.sm.mk, Zpz_sc02996.1.g00010.1.am.mk, Zpz_sc01504.1.g00130.1.am.mk, Zpz_sc00015.1.g01110.1.am.mk, Zpz_sc00665.1.g00260.1.sm.mk,
Zpz_sc00062.1.g00290.1.am.mk, Zpz_sc02248.1.g00010.1.am.mk, Zpz_sc01039.1.g00080.1.sm.mk, Zpz_sc02074.1.g00020.1.am.mk, Zpz_sc01462.1.g00050.1.sm.mk, Zpz_sc00586.1.g00070.1.sm.mkhc, Zpz_sc02856.1.g00080.1.am.mk, Zpz_sc01586.1.g00030.1.am.mk, Zpz_sc03481.1.g00050.1.sm.mk, Zpz_sc02264.1.g00040.1.sm.mkhc, Zpz_sc03132.1.g00050.1.sm.mk, Zpz_sc00598.1.g00150.1.sm.mk, Zpz_sc01811.1.g00050.1.sm.mk, Zpz_sc02958.1.g00030.1.sm.mkhc, Zpz_sc02403.1.g00050.1.sm.mk, Zpz_sc05051.1.g00030.1.am.mk, Zpz_sc02161.1.g00090.1.am.mk, Zpz_sc01899.1.g00030.1.sm.mk, Zpz_sc01216.1.g00040.1.sm.mkhc, Zpz_sc00611.1.g00110.1.am.mk, Zpz_sc03145.1.g00050.1.am.mk, Zpz_sc03192.1.g00050.1.sm.mk, Zpz_sc01821.1.g00130.1.sm.mk, Zpz_sc00857.1.g00240.1.am.mk, Zpz_sc00154.1.g00200.1.sm.mkhc,
Zpz_sc01072.1.g00180.1.sm.mk, Zpz_sc01192.1.g00040.1.am.mk, Zpz_sc03416.1.g00030.1.am.mk, Zpz_sc00477.1.g00180.1.am.mk, Zpz_sc01021.1.g00040.1.am.mk, Zpz_sc01721.1.g00060.1.sm.mkhc, Zpz_sc00419.1.g00070.1.sm.mk, Zpz_sc05379.1.g00020.1.am.mk, Zpz_sc05650.1.g00020.1.am.mk, Zpz_sc02074.1.g00040.1.sm.mkhc, Zpz_sc02807.1.g00060.1.sm.mk, Zpz_sc03196.1.g00060.1.sm.mk, Zpz_sc00486.1.g00210.1.sm.mkhc, Zpz_sc00286.1.g00210.1.sm.mk, Zpz_sc00058.1.g00560.1.sm.mk, Zpz_sc01309.1.g00070.1.sm.mkhc, Zpz_sc00104.1.g00460.1.am.mk, Zpz_sc08266.1.g00010.1.am.mk, Zpz_sc00022.1.g00450.1.am.mk, Zpz_sc01935.1.g00060.1.am.mk, Zpz_sc02277.1.g00030.1.sm.mk, Zpz_sc02734.1.g00020.1.sm.mk, Zpz_sc00998.1.g00190.1.am.mk, Zpz_sc00752.1.g00040.1.sm.mk, Zpz_sc01884.1.g00100.1.am.mk,
Zpz_sc04027.1.g00010.1.sm.mk, Zpz_sc01033.1.g00190.1.am.mk, Zpz_sc00481.1.g00010.1.am.mk, Zpz_sc00403.1.g00350.1.sm.mk, Zpz_sc02814.1.g00060.1.am.mk, Zpz_sc02370.1.g00050.1.sm.mkhc, Zpz_sc00883.1.g00110.1.am.mk, Zpz_sc00713.1.g00050.1.am.mk, Zpz_sc01824.1.g00070.1.sm.mk, Zpz_sc00186.1.g00290.1.sm.mk, Zpz_sc01933.1.g00040.1.sm.mkhc, Zpz_sc02370.1.g00040.1.am.mk, Zpz_sc01257.1.g00030.1.sm.mkhc, Zpz_sc01381.1.g00070.1.am.mk, Zpz_sc00710.1.g00060.1.am.mk, Zpz_sc03030.1.g00030.1.am.mk, Zpz_sc00006.1.g00010.1.am.mk, Zpz_sc00461.1.g00330.1.sm.mk, Zpz_sc00157.1.g00040.1.am.mk, Zpz_sc01129.1.g00170.1.sm.mkhc, Zpz_sc00310.1.g00250.1.am.mk, Zpz_sc00794.1.g00080.1.sm.mk, Zpz_sc02161.1.g00080.1.sm.mk, Zpz_sc01113.1.g00030.1.am.mk, Zpz_sc00954.1.g00220.1.sm.mkhc,
Zpz_sc00209.1.g00160.1.am.mk, Zpz_sc01187.1.g00070.1.am.mkhc, Zpz_sc00857.1.g00230.1.am.mk, Zpz_sc00257.1.g00540.1.am.mk, Zpz_sc00791.1.g00130.1.sm.mk, Zpz_sc00599.1.g00080.1.am.mk, Zpz_sc06128.1.g00010.1.am.mk, Zpz_sc03132.1.g00040.1.sm.mkhc, Zpz_sc00213.1.g00030.1.sm.mk, Zpz_sc00598.1.g00240.1.sm.mk, Zpz_sc00187.1.g00160.1.sm.mk, Zpz_sc01185.1.g00030.1.sm.mk, Zpz_sc00530.1.g00010.1.sm.mkhc, Zpz_sc02795.1.g00010.1.am.mk, Zpz_sc00522.1.g00450.1.sm.mk, Zpz_sc00309.1.g00070.1.sm.mk, Zpz_sc01656.1.g00040.1.sm.mkhc, Zpz_sc02117.1.g00180.1.am.mk, Zpz_sc04594.1.g00010.1.am.mk, Zpz_sc03416.1.g00050.1.am.mk, Zpz_sc00316.1.g00010.1.am.mkhc, Zpz_sc00114.1.g00080.1.am.mk, Zpz_sc00299.1.g00120.1.am.mk, Zpz_sc00095.1.g00340.1.am.mk, Zpz_sc03244.1.g00070.1.am.mk,
Zpz_sc00232.1.g00090.1.sm.mk, Zpz_sc01304.1.g00010.1.am.mk, Zpz_sc01312.1.g00040.1.am.mk, Zpz_sc01098.1.g00020.1.sm.mk, Zpz_sc00007.1.g01690.1.am.mk, Zpz_sc01777.1.g00040.1.am.mk, Zpz_sc00316.1.g00020.1.sm.mk, Zpz_sc00244.1.g00050.1.am.mk, Zpz_sc01298.1.g00140.1.sm.mk, Zpz_sc01003.1.g00270.1.sm.mk, Zpz_sc00158.1.g00200.1.sm.mkhc, Zpz_sc00334.1.g00050.1.sm.mk, Zpz_sc01683.1.g00100.1.am.mk, Zpz_sc02434.1.g00010.1.am.mk, Zpz_sc03019.1.g00010.1.am.mk, Zpz_sc01375.1.g00040.1.sm.mkhc, Zpz_sc02517.1.g00060.1.sm.mk, Zpz_sc02534.1.g00060.1.sm.mk, Zpz_sc00032.1.g00240.1.am.mk, Zpz_sc00764.1.g00230.1.sm.mk, Zpz_sc00521.1.g00100.1.am.mk, Zpz_sc01248.1.g00250.1.sm.mk, Zpz_sc00780.1.g00030.1.am.mk, Zpz_sc00924.1.g00050.1.am.mk, Zpz_sc00124.1.g00290.1.sm.mkhc,
Zpz_sc00257.1.g00530.1.am.mk, Zpz_sc02379.1.g00030.1.am.mkhc, Zpz_sc00926.1.g00080.1.es.mkhc, Zpz_sc05280.1.g00010.1.sm.mkhc, Zpz_sc01317.1.g00130.1.sm.mkhc, Zpz_sc01163.1.g00030.1.am.mk, Zpz_sc04688.1.g00020.1.am.mk, Zpz_sc00767.1.g00090.1.am.mk, Zpz_sc00187.1.g00590.1.am.mk, Zpz_sc03620.1.g00020.1.am.mk, Zpz_sc03229.1.g00070.1.sm.mkhc, Zpz_sc03067.1.g00030.1.am.mk, Zpz_sc00415.1.g00010.1.am.mk, Zpz_sc03019.1.g00070.1.sm.mk, Zpz_sc02454.1.g00110.1.sm.mk, Zpz_sc01042.1.g00310.1.sm.mk, Zpz_sc00013.1.g00800.1.am.mk, Zpz_sc01357.1.g00040.1.am.mk, Zpz_sc00015.1.g00880.1.am.mk, Zpz_sc00052.1.g00240.1.am.mk, Zpz_sc03808.1.g00050.1.sm.mkhc, Zpz_sc00390.1.g00100.1.sm.mk, Zpz_sc00282.1.g00400.1.sm.mkhc, Zpz_sc00037.1.g00440.1.am.mk, Zpz_sc04202.1.g00030.1.am.mk,
Zpz_sc01372.1.g00020.1.am.mk, Zpz_sc00105.1.g00040.1.sm.mk, Zpz_sc00084.1.g00160.1.sm.mkhc, Zpz_sc00311.1.g00060.1.am.mk, Zpz_sc01473.1.g00030.1.am.mk, Zpz_sc00123.1.g00170.1.am.mkhc, Zpz_sc01002.1.g00020.1.sm.mk, Zpz_sc02434.1.g00020.1.sm.mk, Zpz_sc00030.1.g00540.1.am.mk, Zpz_sc01128.1.g00240.1.am.mk, Zpz_sc03199.1.g00110.1.am.mk, Zpz_sc00139.1.g00130.1.sm.mk, Zpz_sc01078.1.g00150.1.sm.mk, Zpz_sc00007.1.g01740.1.am.mk, Zpz_sc00482.1.g00190.1.am.mkhc, Zpz_sc01602.1.g00170.1.sm.mk, Zpz_sc01245.1.g00100.1.am.mk, Zpz_sc00876.1.g00050.1.sm.mk, Zpz_sc00302.1.g00080.1.sm.mk, Zpz_sc02966.1.g00020.1.am.mk, Zpz_sc04188.1.g00040.1.sm.mkhc, Zpz_sc01369.1.g00070.1.sm.mkhc, Zpz_sc04172.1.g00010.1.sm.mk, Zpz_sc00007.1.g00350.1.sm.mk, Zpz_sc01580.1.g00030.1.am.mk,
Zpz_sc00758.1.g00100.1.am.mk, Zpz_sc00346.1.g00140.1.sm.mk, Zpz_sc00752.1.g00050.1.am.mk, Zpz_sc00436.1.g00170.1.sm.mk, Zpz_sc05025.1.g00010.1.sm.mk, Zpz_sc01948.1.g00060.1.sm.mkhc, Zpz_sc00145.1.g00400.1.am.mk, Zpz_sc01383.1.g00130.1.am.mk, Zpz_sc00214.1.g00060.1.sm.mkhc, Zpz_sc00001.1.g00200.1.am.mk, Zpz_sc00058.1.g00370.1.am.mk, Zpz_sc00680.1.g00070.1.sm.mk, Zpz_sc04347.1.g00040.1.sm.mk, Zpz_sc01003.1.g00210.1.sm.mk, Zpz_sc01824.1.g00080.1.sm.mkhc, Zpz_sc00304.1.g00400.1.am.mk, Zpz_sc01555.1.g00130.1.sm.mk, Zpz_sc01416.1.g00030.1.am.mk, Zpz_sc01021.1.g00050.1.sm.mkhc, Zpz_sc03345.1.g00020.1.sm.mkhc, Zpz_sc00306.1.g00390.1.sm.mkhc, Zpz_sc05807.1.g00020.1.am.mk, Zpz_sc02095.1.g00120.1.sm.mkhc, Zpz_sc02818.1.g00010.1.am.mk, Zpz_sc03067.1.g00040.1.am.mk,
Zpz_sc02563.1.g00050.1.sm.mk, Zpz_sc00224.1.g00070.1.am.mk, Zpz_sc01699.1.g00180.1.am.mk, Zpz_sc02337.1.g00010.1.am.mk, Zpz_sc03221.1.g00040.1.am.mk, Zpz_sc01395.1.g00030.1.am.mk, Zpz_sc02240.1.g00050.1.sm.mkhc, Zpz_sc00188.1.g00190.1.sm.mk, Zpz_sc01162.1.g00150.1.am.mkhc, Zpz_sc06684.1.g00010.1.am.mk, Zpz_sc01594.1.g00020.1.am.mk, Zpz_sc00659.1.g00250.1.sm.mk, Zpz_sc05135.1.g00010.1.am.mk, Zpz_sc01799.1.g00020.1.am.mk, Zpz_sc00365.1.g00100.1.am.mk, Zpz_sc00572.1.g00100.1.am.mk, Zpz_sc02895.1.g00070.1.sm.mk, Zpz_sc00148.1.g00080.1.sm.mk, Zpz_sc00006.1.g00040.1.am.mk, Zpz_sc01200.1.g00010.1.am.mk, Zpz_sc00035.1.g00850.1.sm.mkhc, Zpz_sc00261.1.g00550.1.sm.mk, Zpz_sc05288.1.g00010.1.am.mk, Zpz_sc01502.1.g00060.1.sm.mk, Zpz_sc00046.1.g00240.1.am.mk,
Zpz_sc01292.1.g00200.1.sm.mk, Zpz_sc00385.1.g00530.1.sm.mk, Zpz_sc03808.1.g00040.1.am.mk, Zpz_sc00812.1.g00270.1.sm.mkhc, Zpz_sc00117.1.g00140.1.am.mk, Zpz_sc00461.1.g00120.1.am.mk, Zpz_sc00003.1.g01690.1.sm.mk, Zpz_sc00011.1.g00430.1.sm.mk, Zpz_sc01387.1.g00060.1.sm.mkhc, Zpz_sc02144.1.g00070.1.sm.mk, Zpz_sc01608.1.g00100.1.sm.mk, Zpz_sc02356.1.g00080.1.sm.mk, Zpz_sc02030.1.g00070.1.am.mk, Zpz_sc00869.1.g00150.1.am.mkhc, Zpz_sc01128.1.g00230.1.am.mk, Zpz_sc01282.1.g00190.1.am.mk, Zpz_sc00381.1.g00180.1.sm.mkhc, Zpz_sc01041.1.g00190.1.am.mk, Zpz_sc05203.1.g00020.1.sm.mk, Zpz_sc03259.1.g00070.1.sm.mkhc, Zpz_sc01668.1.g00200.1.am.mk, Zpz_sc00294.1.g00150.1.sm.mkhc, Zpz_sc01131.1.g00160.1.am.mk, Zpz_sc01778.1.g00050.1.am.mk, Zpz_sc03150.1.g00030.1.am.mk,
Zpz_sc03391.1.g00090.1.sm.mkhc, Zpz_sc00816.1.g00260.1.sm.mkhc, Zpz_sc01115.1.g00160.1.am.mk, Zpz_sc00015.1.g00980.1.am.mkhc, Zpz_sc01283.1.g00080.1.sm.mk, Zpz_sc04282.1.g00010.1.sm.mk, Zpz_sc03565.1.g00010.1.am.mk, Zpz_sc02037.1.g00090.1.sm.mk, Zpz_sc00007.1.g01730.1.sm.mkhc, Zpz_sc02440.1.g00100.1.am.mk, Zpz_sc00138.1.g00130.1.am.mk, Zpz_sc00168.1.g00480.1.am.mk, Zpz_sc02864.1.g00040.1.sm.mk, Zpz_sc00798.1.g00050.1.am.mk, Zpz_sc00855.1.g00110.1.sm.mkhc, Zpz_sc00358.1.g00030.1.am.mk, Zpz_sc00013.1.g00460.1.sm.mkhc, Zpz_sc02109.1.g00050.1.sm.mk, Zpz_sc02206.1.g00050.1.am.mk, Zpz_sc01432.1.g00030.1.am.mk, Zpz_sc02997.1.g00030.1.am.mk, Zpz_sc01041.1.g00200.1.am.mk, Zpz_sc01013.1.g00070.1.sm.mkhc, Zpz_sc01976.1.g00080.1.sm.mk, Zpz_sc04902.1.g00010.1.am.mk,
Zpz_sc00666.1.g00170.1.am.mk, Zpz_sc02882.1.g00080.1.am.mk, Zpz_sc03645.1.g00020.1.am.mk, Zpz_sc00650.1.g00140.1.am.mk, Zpz_sc00590.1.g00140.1.sm.mkhc, Zpz_sc00930.1.g00070.1.sm.mk, Zpz_sc01778.1.g00060.1.am.mk, Zpz_sc01220.1.g00070.1.am.mk, Zpz_sc00213.1.g00010.1.am.mkhc, Zpz_sc01041.1.g00170.1.am.mk, Zpz_sc00322.1.g00220.1.sm.mkhc, Zpz_sc01658.1.g00180.1.sm.mk, Zpz_sc00293.1.g00080.1.am.mk, Zpz_sc00196.1.g00480.1.sm.mk, Zpz_sc00035.1.g00840.1.am.mk, Zpz_sc01352.1.g00230.1.am.mk, Zpz_sc02144.1.g00210.1.am.mk, Zpz_sc01935.1.g00010.1.am.mk, Zpz_sc00485.1.g00200.1.am.mk, Zpz_sc03934.1.g00010.1.am.mk, Zpz_sc00201.1.g00230.1.am.mk, Zpz_sc01414.1.g00100.1.am.mk, Zpz_sc00730.1.g00170.1.am.mk, Zpz_sc00689.1.g00010.1.am.mk, Zpz_sc02363.1.g00050.1.sm.mk,
Zpz_sc00708.1.g00200.1.sm.mk, Zpz_sc00796.1.g00060.1.sm.mk, Zpz_sc00532.1.g00300.1.am.mkhc, Zpz_sc00011.1.g00060.1.sm.mkhc, Zpz_sc02074.1.g00030.1.sm.mk, Zpz_sc00050.1.g00060.1.sm.mkhc, Zpz_sc00299.1.g00110.1.sm.mk, Zpz_sc00800.1.g00120.1.am.mk, Zpz_sc00655.1.g00150.1.sm.mk, Zpz_sc00298.1.g00200.1.sm.mk, Zpz_sc03382.1.g00030.1.am.mk, Zpz_sc00812.1.g00280.1.am.mk, Zpz_sc02382.1.g00050.1.am.mk, Zpz_sc01182.1.g00030.1.am.mk, Zpz_sc04399.1.g00010.1.sm.mk, Zpz_sc01679.1.g00020.1.am.mk, Zpz_sc00278.1.g00240.1.sm.mkhc, Zpz_sc01068.1.g00140.1.sm.mkhc, Zpz_sc01723.1.g00200.1.sm.mk, Zpz_sc00062.1.g00520.1.sm.mkhc, Zpz_sc01312.1.g00050.1.am.mk, Zpz_sc01124.1.g00230.1.sm.mkhc, Zpz_sc03375.1.g00030.1.am.mk, Zpz_sc04227.1.g00060.1.am.mk, Zpz_sc03067.1.g00070.1.sm.mkhc,
Zpz_sc00036.1.g00880.1.sm.mkhc, Zpz_sc01858.1.g00040.1.am.mk, Zpz_sc01919.1.g00050.1.sm.mkhc, Zpz_sc00581.1.g00220.1.am.mkhc, Zpz_sc00065.1.g00360.1.sm.mk, Zpz_sc00845.1.g00130.1.am.mk, Zpz_sc01089.1.g00100.1.am.mk, Zpz_sc03975.1.g00030.1.sm.mk, Zpz_sc00587.1.g00220.1.am.mk, Zpz_sc01418.1.g00140.1.am.mk, Zpz_sc00344.1.g00380.1.am.mk, Zpz_sc01250.1.g00210.1.sm.mk, Zpz_sc00055.1.g00840.1.sm.mk, Zpz_sc02006.1.g00020.1.sm.mk, Zpz_sc01502.1.g00050.1.am.mkhc, Zpz_sc05379.1.g00010.1.am.mk, Zpz_sc00227.1.g00300.1.am.mk, Zpz_sc00382.1.g00430.1.am.mk, Zpz_sc02203.1.g00010.1.es.mkhc, Zpz_sc04347.1.g00020.1.sm.mk, Zpz_sc00772.1.g00200.1.sm.mk, Zpz_sc00820.1.g00080.1.sm.mkhc, Zpz_sc01496.1.g00140.1.sm.mkhc, Zpz_sc01255.1.g00040.1.sm.mkhc, Zpz_sc00003.1.g00560.1.am.mk

Regulon: Zpz_sc02451.1.g00100.1.sm.mkhc targets
